(R)-mevalonate biosynthesis in Fragilariopsis cylindrus CCMP1102

Class: Metabolic intermediate biosynthesis. Proteins placed by automatic annotation (unreviewed entries).

Sub-pathway: (R)-mevalonate from acetyl-CoA
Step 2 of 3: hydroxymethylglutaryl-CoA synthase (EC 2.3.3.10). Genes: FRACYDRAFT_185767 (A0A1E7FF42)
  acetoacetyl-CoA + acetyl-CoA + H2O = (3S)-3-hydroxy-3-methylglutaryl-CoA + CoA + H(+) [RHEA:10188]
